Organism: Haliangium ochraceum DSM 14365, genome GCF_000024805.1 (Myxococcota); 4 of 4 orthologous groups of one pathway present.

- SerA, Phosphoglycerate dehydrogenase (COG0111; EC 1.1.1.95): HOCH_RS08210 (WP_012826850.1, 303 aa), HOCH_RS18585 (WP_012828882.1, 323 aa), HOCH_RS22780 (WP_012829697.1, 410 aa), HOCH_RS36270 (WP_012829163.1, 333 aa)
- SerC, Phosphoserine aminotransferase (COG1932; EC 2.6.1.52): HOCH_RS00635 (WP_152629413.1, 360 aa)
- SerB, Phosphoserine phosphatase (COG0560; EC 3.1.3.3): HOCH_RS16120 (WP_012828394.1, 297 aa), HOCH_RS17800 (WP_045120629.1, 226 aa), HOCH_RS29990 (WP_012831101.1, 222 aa)
- GlyA, Glycine/serine hydroxymethyltransferase (COG0112; EC 2.1.2.1): HOCH_RS18515 (WP_012828868.1, 417 aa)

Pathway or system: Serine biosynthesis.
